DTTP biosynthesis in Paxillus involutus ATCC 200175

Class: Pyrimidine metabolism. Proteins placed by automatic annotation (unreviewed entries).

Member: thymidylate synthase (EC 2.1.1.45). Genes: PAXINDRAFT_82086 (A0A0C9SUP6)
  dUMP + (6R)-5,10-methylene-5,6,7,8-tetrahydrofolate = 7,8-dihydrofolate + dTMP [RHEA:12104]
